Pathway: Aminoacyl-tRNA biosynthesis - Pseudomonas danubii JDS02PS016
KEGG pathway pdan00970
Organism: Pseudomonas danubii JDS02PS016
Genes are placed on KEGG's reference pathway by orthology. The organism may not use every step.
Only part of this genome's gene assignments is listed here.
Class: Genetic Information Processing > Translation

## Reactions
L-Tyrosine => L-Tyrosyl-tRNA(Tyr). ATP + L-Tyrosine + tRNA(Tyr) <=> AMP + Diphosphate + L-Tyrosyl-tRNA(Tyr) (R02918, EC 6.1.1.1). Catalysed by tyrosyl-tRNA synthetase: tyrS (PFZ56_02505).
L-Asparaginyl-tRNA(Asn) => L-Aspartyl-tRNA(Asn). L-Asparaginyl-tRNA(Asn) + L-Glutamate + Orthophosphate + ADP <=> L-Aspartyl-tRNA(Asn) + L-Glutamine + ATP + H2O (R04212, EC 6.3.5.6). Catalysed by aspartyl-tRNA(Asn)/glutamyl-tRNA(Gln) amidotransferase subunit B: gatB (PFZ56_10260).
Glutaminyl-tRNA => L-Glutamyl-tRNA(Gln). Glutaminyl-tRNA + L-Glutamate + Orthophosphate + ADP <=> L-Glutamyl-tRNA(Gln) + L-Glutamine + ATP + H2O (R03905, EC 6.3.5.7). Catalysed by aspartyl-tRNA(Asn)/glutamyl-tRNA(Gln) amidotransferase subunit B: gatB.
Glycine => Glycyl-tRNA(Gly). ATP + Glycine + tRNA(Gly) <=> AMP + Diphosphate + Glycyl-tRNA(Gly) (R03654, EC 6.1.1.14). Catalysed by glycyl-tRNA synthetase alpha chain: glyQ (PFZ56_05945).
L-Lysine => L-Lysyl-tRNA. ATP + L-Lysine + tRNA(Lys) <=> AMP + Diphosphate + L-Lysyl-tRNA (R03658, EC 6.1.1.6). Catalysed by lysyl-tRNA synthetase, class II: lysS (PFZ56_11465).
L-Methionyl-tRNA + 10-Formyltetrahydrofolate <=> Tetrahydrofolate + N-Formylmethionyl-tRNA (R03940, EC 2.1.2.9). Catalysed by methionyl-tRNA formyltransferase: fmt (PFZ56_05980).
L-Serine => L-Seryl-tRNA(Ser). ATP + L-Serine + tRNA(Ser) <=> AMP + Diphosphate + L-Seryl-tRNA(Ser) (R03662, EC 6.1.1.11). Catalysed by seryl-tRNA synthetase: serS (PFZ56_24695).
L-Glutamate => L-Glutamyl-tRNA(Glu). tRNA(Glu) + L-Glutamate + ATP <=> L-Glutamyl-tRNA(Glu) + Diphosphate + AMP (R05578, EC 6.1.1.17). Catalysed by glutamyl-tRNA synthetase: gltX (PFZ56_15845).
L-Serine => L-Seryl-tRNA(Sec). ATP + L-Serine + tRNA(Sec) <=> AMP + Diphosphate + L-Seryl-tRNA(Sec) (R08218, EC 6.1.1.11). Catalysed by seryl-tRNA synthetase: serS.
